Pentose phosphate pathway in Corynebacterium heidelbergense

Class: Carbohydrate degradation. Proteins placed by automatic annotation (unreviewed entries).

Sub-pathway: D-glyceraldehyde 3-phosphate and beta-D-fructose 6-phosphate from D-ribose 5-phosphate and D-xylulose 5-phosphate (non-oxidative stage)
Step 2 of 3: transaldolase (EC 2.2.1.2). Genes: tal (DLJ54_00015, A0A364V8Z3)
  D-sedoheptulose 7-phosphate + D-glyceraldehyde 3-phosphate = D-erythrose 4-phosphate + beta-D-fructose 6-phosphate [RHEA:17053]

Sub-pathway: D-ribulose 5-phosphate from D-glucose 6-phosphate (oxidative stage)
Step 1 of 3: glucose-6-phosphate dehydrogenase (NADP(+)) (EC 1.1.1.49); glucose-6-phosphate dehydrogenase [NAD(P)(+)] (EC 1.1.1.363). Genes: zwf (DLJ54_00020, A0A364V930)
  D-glucose 6-phosphate + NADP(+) = 6-phospho-D-glucono-1,5-lactone + NADPH + H(+) [RHEA:15841]
Step 2 of 3: 6-phosphogluconolactonase (EC 3.1.1.31). Genes: pgl (DLJ54_00030, A0A364V9C1)
  6-phospho-D-glucono-1,5-lactone + H2O = 6-phospho-D-gluconate + H(+) [RHEA:12556]
Step 3 of 3: phosphogluconate dehydrogenase (NADP(+)-dependent, decarboxylating) (EC 1.1.1.44). Genes: DLJ54_02730 (A0A364V7G7)
  6-phospho-D-gluconate + NADP(+) = D-ribulose 5-phosphate + CO2 + NADPH [RHEA:10116]
